Cysteine and methionine metabolism - Naumovozyma dairenensis
KEGG pathway ndi00270
Organism: Naumovozyma dairenensis (Eukaryotes > Fungi > Ascomycetes > Saccharomycetes)
Derived from the reference map by orthology, which does not show that the pathway is active here.
Class: Metabolism > Amino acid metabolism

Cysteine and methionine are sulfur-containing amino acids. Cysteine is synthesized from serine through different pathways in different organism groups. In bacteria and plants, cysteine is converted from serine (via acetylserine) by transfer of hydrogen sulfide. In animals, methionine-derived homocysteine is used as sulfur source and its condensation product with serine (cystathionine) is converted to cysteine. Cysteine is metabolized to pyruvate in multiple routes. Methionine is an essential amino acid, which animals cannot synthesize. In bacteria and plants, methionine is synthesized from aspartate. S-Adenosylmethionine (SAM), synthesized from methionine and ATP, is a methyl group donor in many important transfer reactions including DNA methylation for regulation of gene expression. SAM may also be used to regenerate methionine in the methionine salvage pathway.

Methionine salvage pathway (module M00034, complete in this genome)
1) L-Methionine => S-Adenosyl-L-methionine. Orthophosphate + Diphosphate + S-Adenosyl-L-methionine <=> ATP + L-Methionine + H2O (R00177, EC 2.5.1.6). Catalysed by S-adenosylmethionine synthetase: NDAI0F04340 (NDAI_0F04340).
2) S-Adenosyl-L-methionine => S-Adenosylmethioninamine. S-Adenosyl-L-methionine + H+ <=> S-Adenosylmethioninamine + CO2 (R00178, EC 4.1.1.50). Catalysed by S-adenosylmethionine decarboxylase: NDAI0K00700 (NDAI_0K00700).
3) S-Adenosylmethioninamine => 5'-Methylthioadenosine. S-Adenosylmethioninamine + Putrescine <=> 5'-Methylthioadenosine + Spermidine (R01920, EC 2.5.1.16). Catalysed by spermidine synthase: NDAI0A07920 (NDAI_0A07920).
4) 5'-Methylthioadenosine => 5-Methylthio-D-ribose. Reaction R01401. No gene is listed for this step.
5) 5-Methylthio-D-ribose => S-Methyl-5-thio-D-ribose 1-phosphate. Reaction R04143. No gene is listed for this step.
- Alternative to steps 4-5: 5'-Methylthioadenosine => S-Methyl-5-thio-D-ribose 1-phosphate. 5'-Methylthioadenosine + Orthophosphate <=> Adenine + S-Methyl-5-thio-D-ribose 1-phosphate (R01402, EC 2.4.2.28). Catalysed by 5'-methylthioadenosine phosphorylase: NDAI0I02150 (NDAI_0I02150).
6) S-Methyl-5-thio-D-ribose 1-phosphate <=> S-Methyl-5-thio-D-ribulose 1-phosphate (R04420, EC 5.3.1.23). Catalysed by methylthioribose-1-phosphate isomerase: NDAI0A04680 (NDAI_0A04680).
7) S-Methyl-5-thio-D-ribulose 1-phosphate => 2,3-Diketo-5-methylthiopentyl-1-phosphate. S-Methyl-5-thio-D-ribulose 1-phosphate <=> 2,3-Diketo-5-methylthiopentyl-1-phosphate + H2O (R07392, EC 4.2.1.109). Catalysed by methylthioribulose-1-phosphate dehydratase: NDAI0C03090 (NDAI_0C03090).
8) 2,3-Diketo-5-methylthiopentyl-1-phosphate => 2-Hydroxy-3-keto-5-methylthiopentenyl-1-phosphate. Reaction R07393. No gene is listed for this step.
9) 2-Hydroxy-3-keto-5-methylthiopentenyl-1-phosphate => 1,2-Dihydroxy-5-(methylthio)pent-1-en-3-one. Reaction R07394. No gene is listed for this step.
- Alternative to steps 8-9: 2,3-Diketo-5-methylthiopentyl-1-phosphate => 1,2-Dihydroxy-5-(methylthio)pent-1-en-3-one. 2,3-Diketo-5-methylthiopentyl-1-phosphate + H2O <=> 1,2-Dihydroxy-5-(methylthio)pent-1-en-3-one + Orthophosphate (R07395, EC 3.1.3.77). Catalysed by enolase-phosphatase E1: NDAI0G00320 (NDAI_0G00320).
10) 1,2-Dihydroxy-5-(methylthio)pent-1-en-3-one => 4-Methylthio-2-oxobutanoic acid. 1,2-Dihydroxy-5-(methylthio)pent-1-en-3-one + Oxygen <=> 4-Methylthio-2-oxobutanoic acid + Formate (R07364, EC 1.13.11.54). Catalysed by 1,2-dihydroxy-3-keto-5-methylthiopentene dioxygenase: NDAI0H01480 (NDAI_0H01480).
11) 4-Methylthio-2-oxobutanoic acid => L-Methionine. Reaction R07396 or R12507. No gene is listed for this step.

Cysteine biosynthesis, homocysteine + serine => cysteine (module M00338, complete in this genome)
1) L-Serine + L-Homocysteine => L-Cystathionine. L-Serine + L-Homocysteine <=> L-Cystathionine + H2O (R01290, EC 4.2.1.22). Catalysed by cystathionine beta-synthase: NDAI0H00500 (NDAI_0H00500).
2) L-Cystathionine <=> L-Cysteine. L-Cystathionine + H2O <=> L-Cysteine + Ammonia + 2-Oxobutanoate (R01001, EC 4.4.1.1). Catalysed by cystathionine gamma-lyase: NDAI0H02400 (NDAI_0H02400).

Methionine biosynthesis, aspartate => homoserine => methionine (module M00017, partly present)
1) L-Aspartate => 4-Phospho-L-aspartate. ATP + L-Aspartate <=> ADP + 4-Phospho-L-aspartate (R00480, EC 2.7.2.4). Catalysed by aspartate kinase: NDAI0E04700 (NDAI_0E04700).
2) 4-Phospho-L-aspartate => L-Aspartate 4-semialdehyde. L-Aspartate 4-semialdehyde + Orthophosphate + NADP+ <=> 4-Phospho-L-aspartate + NADPH + H+ (R02291, EC 1.2.1.11). Catalysed by aspartate-semialdehyde dehydrogenase: NDAI0J00890 (NDAI_0J00890).
3) L-Aspartate 4-semialdehyde <=> L-Homoserine. L-Homoserine + NAD+ <=> L-Aspartate 4-semialdehyde + NADH + H+ (R01773, EC 1.1.1.3). Catalysed by homoserine dehydrogenase: NDAI0D03360 (NDAI_0D03360). Alternatively: L-Homoserine + NADP+ <=> L-Aspartate 4-semialdehyde + NADPH + H+ (R01775, EC 1.1.1.3). Catalysed by homoserine dehydrogenase: NDAI0D03360.
4) L-Homoserine <=> O-Succinyl-L-homoserine. Succinyl-CoA + L-Homoserine <=> CoA + O-Succinyl-L-homoserine (R01777, EC 2.3.1.46). Catalysed by homoserine O-acetyltransferase/O-succinyltransferase: NDAI0F04270 (NDAI_0F04270).
5) O-Succinyl-L-homoserine => L-Cystathionine. O-Succinyl-L-homoserine + L-Cysteine <=> L-Cystathionine + Succinate (R03260, EC 2.5.1.48). Catalysed by cystathionine gamma-synthase: NDAI0D03260 (NDAI_0D03260).
6) From the product of step 3: L-Homoserine => O-Phospho-L-homoserine. ATP + L-Homoserine <=> ADP + O-Phospho-L-homoserine (R01771, EC 2.7.1.39). Catalysed by homoserine kinase: NDAI0D01810 (NDAI_0D01810).
7) O-Phospho-L-homoserine => L-Cystathionine. Reaction R13363. No gene is listed for this step.
8) L-Cystathionine => L-Homocysteine. Reaction R01286. No gene is listed for this step.
9) L-Homocysteine => L-Methionine. 5-Methyltetrahydropteroyltri-L-glutamate + L-Homocysteine <=> Tetrahydropteroyltri-L-glutamate + L-Methionine (R04405, EC 2.1.1.14). Catalysed by 5-methyltetrahydropteroyltriglutamate--homocysteine methyltransferase: NDAI0A01730 (NDAI_0A01730).

Further reactions
- S-Adenosyl-L-homocysteine => L-Homocysteine. S-Adenosyl-L-homocysteine + H2O <=> Adenosine + L-Homocysteine (R00192, EC 3.13.2.1). Catalysed by adenosylhomocysteinase: NDAI0B06150 (NDAI_0B06150).
- O-Acetyl-L-serine + Hydrogen sulfide => L-Cysteine. O-Acetyl-L-serine + Hydrogen sulfide <=> L-Cysteine + Acetate (R00897, EC 2.5.1.47). Catalysed by cysteine synthase: NDAI0K02590 (NDAI_0K02590); O-acetylhomoserine/O-acetylserine sulfhydrylase: NDAI0D02880 (NDAI_0D02880).
- S-Adenosylmethioninamine => 5'-Methylthioadenosine. S-Adenosylmethioninamine + Spermidine <=> 5'-Methylthioadenosine + Spermine (R02869, EC 2.5.1.22). Catalysed by spermine synthase: NDAI0G02420 (NDAI_0G02420).
- 1,2-Dihydroxy-5-(methylthio)pent-1-en-3-one => 3-(Methylthio)propanoate. 1,2-Dihydroxy-5-(methylthio)pent-1-en-3-one + Oxygen <=> 3-(Methylthio)propanoate + Formate + CO (R07363, EC 1.13.11.53). Catalysed by 1,2-dihydroxy-3-keto-5-methylthiopentene dioxygenase: NDAI0H01480.
- L-Homocysteine => L-Methionine. S-Methyl-L-methionine + L-Homocysteine <=> 2 L-Methionine (R11063, EC 2.1.1.10). Catalysed by homocysteine S-methyltransferase: NDAI0F00250 (NDAI_0F00250).
- L-Homoserine => O-Acetyl-L-homoserine. Acetyl-CoA + L-Homoserine <=> CoA + O-Acetyl-L-homoserine (R01776, EC 2.3.1.31). Catalysed by homoserine O-acetyltransferase/O-succinyltransferase: NDAI0F04270.
- O-Acetyl-L-homoserine => L-Homocysteine. O-Acetyl-L-homoserine + Thiosulfate + Thioredoxin + H+ <=> L-Homocysteine + Sulfite + Thioredoxin disulfide + Acetate (R02026). Catalysed by cystathionine gamma-synthase: NDAI0D03260.
- O-Acetyl-L-homoserine => L-Cystathionine. O-Acetyl-L-homoserine + L-Cysteine <=> L-Cystathionine + Acetate (R03217, EC 2.5.1.48). Catalysed by cystathionine gamma-synthase: NDAI0D03260.
- O-Succinyl-L-homoserine => 2-Oxobutanoate. O-Succinyl-L-homoserine + H2O <=> 2-Oxobutanoate + Succinate + Ammonia (R00999, EC 2.5.1.48). Catalysed by cystathionine gamma-synthase: NDAI0D03260.
- 2-Oxobutanoate <=> (S)-2-Aminobutanoate. (S)-2-Aminobutanoate + 2-Oxoglutarate <=> 2-Oxobutanoate + L-Glutamate (R10991, EC 2.6.1.42). Catalysed by branched-chain amino acid aminotransferase: NDAI0D03470 (NDAI_0D03470), NDAI0J02960 (NDAI_0J02960).
- (S)-2-Aminobutanoate => gamma-L-Glutamyl-L-2-aminobutyrate. ATP + L-Glutamate + (S)-2-Aminobutanoate <=> ADP + Orthophosphate + gamma-L-Glutamyl-L-2-aminobutyrate (R10993, EC 6.3.2.2). Catalysed by glutamate---cysteine ligase catalytic subunit: NDAI0B05080 (NDAI_0B05080).
- gamma-L-Glutamyl-L-2-aminobutyrate => Ophthalmate. ATP + gamma-L-Glutamyl-L-2-aminobutyrate + Glycine <=> ADP + Orthophosphate + Ophthalmate (R10994, EC 6.3.2.3). Catalysed by glutathione synthase: NDAI0A08580 (NDAI_0A08580).
- O-Succinyl-L-homoserine => L-Homocysteine. O-Succinyl-L-homoserine + Hydrogen sulfide <=> L-Homocysteine + Succinate (R01288, EC 2.5.1.48). Catalysed by cystathionine gamma-synthase: NDAI0D03260.
- L-Cysteine <=> Pyruvate. L-Cysteine + H2O <=> Hydrogen sulfide + Pyruvate + Ammonia (R00782, EC 4.4.1.1). Catalysed by cystathionine gamma-lyase: NDAI0H02400.
- 3-Sulfino-L-alanine => 3-Sulfinylpyruvate. 3-Sulfino-L-alanine + 2-Oxoglutarate <=> 3-Sulfinylpyruvate + L-Glutamate (R02619, EC 2.6.1.1). Catalysed by aspartate aminotransferase, cytoplasmic: NDAI0E01910 (NDAI_0E01910); aspartate aminotransferase, mitochondrial: NDAI0H02180 (NDAI_0H02180), NDAI0K02720 (NDAI_0K02720).
- Mercaptopyruvate => Pyruvate. Mercaptopyruvate + Thioredoxin <=> Hydrogen sulfide + Pyruvate + Thioredoxin disulfide (R03105, EC 2.8.1.2). Catalysed by thiosulfate/3-mercaptopyruvate sulfurtransferase: NDAI0E01080 (NDAI_0E01080).
- L-Cysteine <=> Mercaptopyruvate. L-Cysteine + 2-Oxoglutarate <=> Mercaptopyruvate + Glutamate (R00896, EC 2.6.1.1). Catalysed by aspartate aminotransferase, cytoplasmic: NDAI0E01910; aspartate aminotransferase, mitochondrial: NDAI0H02180, NDAI0K02720.
- L-Cysteate <=> 3-Sulfopyruvate. L-Cysteate + 2-Oxoglutarate <=> 3-Sulfopyruvate + L-Glutamate (R02433, EC 2.6.1.1). Catalysed by aspartate aminotransferase, cytoplasmic: NDAI0E01910; aspartate aminotransferase, mitochondrial: NDAI0H02180, NDAI0K02720.
- L-Cystine => Thiocysteine. L-Cystine + H2O <=> Pyruvate + Ammonia + Thiocysteine (R02408, EC 4.4.1.1). Catalysed by cystathionine gamma-lyase: NDAI0H02400.
- L-Serine => Dehydroalanine. L-Serine <=> Dehydroalanine + H2O (R00590, EC 4.3.1.17). Catalysed by L-serine/L-threonine ammonia-lyase: NDAI0A00120 (NDAI_0A00120), NDAI0K02950 (NDAI_0K02950).
- O-Phospho-L-serine <=> 3-Phosphonooxypyruvate. O-Phospho-L-serine + 2-Oxoglutarate <=> 3-Phosphonooxypyruvate + L-Glutamate (R04173, EC 2.6.1.52). Catalysed by phosphoserine aminotransferase: NDAI0D02690 (NDAI_0D02690).
- 3-Phosphonooxypyruvate <=> 3-Phospho-D-glycerate. 3-Phospho-D-glycerate + NAD+ <=> 3-Phosphonooxypyruvate + NADH + H+ (R01513, EC 1.1.1.95). Catalysed by D-3-phosphoglycerate dehydrogenase / 2-oxoglutarate reductase: NDAI0A02360 (NDAI_0A02360), NDAI0A03110 (NDAI_0A03110).
- O-Phospho-L-serine => L-Cysteine. O-Phospho-L-serine + Hydrogen sulfide <=> L-Cysteine + Orthophosphate (R07274, EC 2.5.1.47). Catalysed by cysteine synthase: NDAI0K02590.
- L-Methionine S-oxide => L-Methionine. L-Methionine + Thioredoxin disulfide + H2O <=> L-Methionine S-oxide + Thioredoxin (R02025, EC 1.8.4.14). Catalysed by L-methionine (R)-S-oxide reductase: NDAI0C00400 (NDAI_0C00400).
- (2R)-3-Sulfolactate <=> 3-Sulfopyruvate. (2R)-3-Sulfolactate + NAD+ <=> 3-Sulfopyruvate + NADH + H+ (R07136, EC 1.1.1.37). Catalysed by malate dehydrogenase: NDAI0C00340 (NDAI_0C00340), NDAI0E01670 (NDAI_0E01670), NDAI0G03940 (NDAI_0G03940).

Other genes on the map
- NDAI0I02830 (NDAI_0I02830): hypothetical protein [K00838; EC 2.6.1.57, 2.6.1.39, 2.6.1.27, 2.6.1.5]

Compounds on the reference map, across all species
S-Adenosyl-L-methionine; S-Adenosyl-L-homocysteine; Pyruvate; L-Alanine; L-Aspartate; Glutathione; Sulfate; L-Serine; L-Methionine; Sulfite; L-Cysteine; 2-Oxobutanoate; L-Homocysteine; 5'-Methylthioadenosine; 3-Phospho-D-glycerate; L-Homoserine; Hydrogen sulfide; Methanethiol; L-Aspartate 4-semialdehyde; L-Cystine; L-Cysteate; 3-Sulfino-L-alanine; D-Cysteine; Mercaptopyruvate; O-Acetyl-L-serine; O-Phospho-L-serine; O-Acetyl-L-homoserine; O-Phospho-L-homoserine; O-Succinyl-L-homoserine; S-Adenosylmethioninamine; 4-Methylthio-2-oxobutanoic acid; 1-Aminocyclopropane-1-carboxylate; L-Homocystine; Thiocysteine; Dehydroalanine; L-Cystathionine; (S)-2-Aminobutanoate; L-Methionine S-oxide; 4-Phospho-L-aspartate; 5-Methylthio-D-ribose; N-Formylmethionine; 3-Phosphonooxypyruvate; S-Inosyl-L-homocysteine; S-Ribosyl-L-homocysteine; S-Methyl-5-thio-D-ribose 1-phosphate; S-Methyl-5-thio-D-ribulose 1-phosphate; Nicotianamine; Aminoacyl-L-methionine; S-Glutathionyl-L-cysteine; 3-Sulfinylpyruvate; 3-Sulfopyruvate; 3-Mercaptolactate; S-Sulfo-L-cysteine; Ethylene; 3-(Methylthio)propanoate; Sulfur dioxide; 1-Deoxy-D-xylulose 5-phosphate; HSO3-; (S)-3-Sulfolactate; (2R)-3-Sulfolactate; 1,2-Dihydroxy-5-(methylthio)pent-1-en-3-one; 2,3-Diketo-5-methylthiopentyl-1-phosphate; 2-Hydroxy-3-keto-5-methylthiopentenyl-1-phosphate; N-Acyl-L-homoserine lactone; 5'-S-Methyl-5'-thioinosine; gamma-L-Glutamyl-L-2-aminobutyrate; Ophthalmate; S-Methyl-1-thio-D-xylulose 5-phosphate

Modules complete in this genome
- Methionine salvage pathway (M00034)
- Cysteine biosynthesis, homocysteine + serine => cysteine (M00338)

Related pathways
- Glycolysis / Gluconeogenesis; Alanine, aspartate and glutamate metabolism; Glycine, serine and threonine metabolism; Valine, leucine and isoleucine biosynthesis; Taurine and hypotaurine metabolism; Glutathione metabolism; Pyruvate metabolism; Propanoate metabolism; Pantothenate and CoA biosynthesis; Terpenoid backbone biosynthesis; Sulfur metabolism
